Sterol biosynthesis

Organism: Chondrus crispus
Source: Plant Reactome R-CCR-1119370; GO: sterol biosynthetic process (GO:0016126)

Inferred computationally, by protein orthology, from the curated rice pathway; names of forms and residue numbers follow that pathway's proteins.

Parent pathway: Secondary metabolism

Steps in order:

Reaction 1: Farnesyl-diphosphate farnesyltransferase
Reaction: FAPP => PPi + PSQPP
Location: cytosol
Enzyme or catalyst: CHC_T00001581001, obsolete farnesyl-diphosphate farnesyltransferase activity (EC 2.5.1.21)
Where:
  FAPP = 2-trans,6-trans-farnesyl diphosphate(3-)
  PSQPP = presqualene diphosphate
Followed by: step 2

Reaction 2: presqualene diphosphate+NAD(P)H->squalene+NAD(P)++diphosphate
Reaction: PSQPP + NAD(P)H => SQNE + NAD(P)+ + PPi
Location: cytosol
Enzyme or catalyst: CHC_T00001581001, obsolete farnesyl-diphosphate farnesyltransferase activity (EC 2.5.1.21)
Where:
  NAD(P)H = any of NADH, NADPH
  SQNE = squalene
  NAD(P)+ = any of NAD+, NADP+

Reaction 3: Sterol 14-demethylase
Reaction: NADPH + O2 + obtusifoliol + H+ => H2O + NADP+ + HCOOH + (4alpha)-methyl-(5alpha)-ergosta-8,14,24(28)-trien-3beta-ol
Location: cytosol
Enzyme or catalyst: CHC_T00009303001, sterol 14-demethylase activity (EC 1.14.14.154)
Where:
  HCOOH = formate
Followed by: step 4

Reaction 4: (4alpha)-methyl-(5alpha)-ergosta-8,14,24(28)-trien-3beta-ol+NADPH->4alpha-methylfecosterol+NADP+
Reaction: (4alpha)-methyl-(5alpha)-ergosta-8,14,24(28)-trien-3beta-ol + NADPH => 4alpha-methylfecosterol + NADP+
Location: cytosol
Enzyme or catalyst: CHC_T00003466001, Delta14-sterol reductase activity (EC 1.3.1.70)

Genes (3): CHC_T00001581001, CHC_T00003466001, CHC_T00009303001